Pentose phosphate pathway - Aerococcus sanguinicola
KEGG pathway asan00030
Organism: Aerococcus sanguinicola (Prokaryotes > Bacteria > Bacilli > Aerococcus)
Derived from the reference map by orthology, which does not show that the pathway is active here.
Class: Metabolism > Carbohydrate metabolism

The pentose phosphate pathway is a process of glucose turnover that produces NADPH as reducing equivalents and pentoses as essential parts of nucleotides. There are two different phases in the pathway. One is irreversible oxidative phase in which glucose-6P is converted to ribulose-5P by oxidative decarboxylation, and NADPH is generated. The other is reversible non-oxidative phase in which phosphorylated sugars are interconverted to generate xylulose-5P, ribulose-5P, and ribose-5P. Phosphoribosyl pyrophosphate (PRPP) formed from ribose-5P is an activated compound used in the biosynthesis of histidine and purine/pyrimidine nucleotides. This pathway map also shows the Entner-Doudoroff pathway where 6-P-gluconate is dehydrated and then cleaved into pyruvate and glyceraldehyde-3P.

## Pentose phosphate pathway, non-oxidative phase, fructose-6P => ribose-5P (module M00007, complete in this genome)
(1) D-Fructose 6-phosphate + D-Glyceraldehyde 3-phosphate <=> D-Erythrose 4-phosphate + D-Xylulose 5-phosphate (R01067, EC 2.2.1.1). Catalysed by transketolase: AWM72_03530.
(2) D-Erythrose 4-phosphate + D-Fructose 6-phosphate <=> Sedoheptulose 7-phosphate + D-Glyceraldehyde 3-phosphate. Sedoheptulose 7-phosphate + D-Glyceraldehyde 3-phosphate <=> D-Erythrose 4-phosphate + D-Fructose 6-phosphate (R08575, EC 2.2.1.2). Catalysed by transaldolase: AWM72_00455.
(3) Sedoheptulose 7-phosphate + D-Glyceraldehyde 3-phosphate <=> D-Ribose 5-phosphate + D-Xylulose 5-phosphate (R01641, EC 2.2.1.1). Catalysed by transketolase: AWM72_03530.
(4) D-Xylulose 5-phosphate <=> D-Ribulose 5-phosphate. D-Ribulose 5-phosphate <=> D-Xylulose 5-phosphate (R01529, EC 5.1.3.1). Catalysed by ribulose-phosphate 3-epimerase: AWM72_01825.
(5) D-Ribulose 5-phosphate <=> D-Ribose 5-phosphate. D-Ribose 5-phosphate <=> D-Ribulose 5-phosphate (R01056, EC 5.3.1.6). Catalysed by ribose 5-phosphate isomerase B: AWM72_05555.

## Pentose phosphate pathway (Pentose phosphate cycle) (module M00004, partly present)
(1) beta-D-Glucose 6-phosphate => D-Glucono-1,5-lactone 6-phosphate. Reaction R02736 or R10907. No gene is listed for this step.
(2) D-Glucono-1,5-lactone 6-phosphate => 6-Phospho-D-gluconate. D-Glucono-1,5-lactone 6-phosphate + H2O <=> 6-Phospho-D-gluconate (R02035, EC 3.1.1.31). Catalysed by 6-phosphogluconolactonase: AWM72_00350.
(3) 6-Phospho-D-gluconate => D-Ribulose 5-phosphate. Reaction R01528 or R10221. No gene is listed for this step.
(4) D-Ribulose 5-phosphate <=> D-Xylulose 5-phosphate. Reaction R01529 (AWM72_01825), as in step 4 of module M00007.
(5) From the product of step 3: D-Ribulose 5-phosphate <=> D-Ribose 5-phosphate. Reaction R01056 (AWM72_05555), as in step 5 of module M00007.
(6) D-Ribose 5-phosphate + D-Xylulose 5-phosphate <=> Sedoheptulose 7-phosphate + D-Glyceraldehyde 3-phosphate. Reaction R01641 (AWM72_03530), as in step 3 of module M00007.
(7) Sedoheptulose 7-phosphate + D-Glyceraldehyde 3-phosphate <=> D-Erythrose 4-phosphate + D-Fructose 6-phosphate. Reaction R08575 (AWM72_00455), as in step 2 of module M00007.
(8) D-Erythrose 4-phosphate + D-Xylulose 5-phosphate <=> D-Fructose 6-phosphate + D-Glyceraldehyde 3-phosphate. Reaction R01067 (AWM72_03530), as in step 1 of module M00007.
(9) D-Fructose 6-phosphate <=> alpha-D-Glucose 6-phosphate. alpha-D-Glucose 6-phosphate <=> D-Fructose 6-phosphate (R13199, EC 5.3.1.9). Catalysed by glucose-6-phosphate isomerase: pgi (AWM72_01045).
(10) alpha-D-Glucose 6-phosphate <=> beta-D-Glucose 6-phosphate (R02739, EC 5.3.1.9). Catalysed by glucose-6-phosphate isomerase: pgi.

## Formaldehyde assimilation, ribulose monophosphate pathway (module M00345, partly present)
(1) D-Ribulose 5-phosphate + Formaldehyde <=> D-arabino-Hex-3-ulose 6-phosphate. Reaction R05338. No gene is listed for this step.
(2) D-arabino-Hex-3-ulose 6-phosphate <=> D-Fructose 6-phosphate. Reaction R05339. No gene is listed for this step.
(3) D-Fructose 6-phosphate => D-Fructose 1,6-bisphosphate. ATP + D-Fructose 6-phosphate <=> ADP + D-Fructose 1,6-bisphosphate (R00756, EC 2.7.1.11). Catalysed by 6-phosphofructokinase 1: AWM72_01230.
(4) D-Fructose 1,6-bisphosphate <=> D-Glyceraldehyde 3-phosphate. D-Fructose 1,6-bisphosphate <=> Glycerone phosphate + D-Glyceraldehyde 3-phosphate (R01068, EC 4.1.2.13). Catalysed by fructose-bisphosphate aldolase, class I: AWM72_08465; fructose-bisphosphate aldolase, class II: AWM72_06160.

## Further reactions
  2-Dehydro-3-deoxy-6-phospho-D-gluconate <=> D-Glyceraldehyde 3-phosphate + Pyruvate (R05605, EC 4.1.2.14). Catalysed by 2-dehydro-3-deoxyphosphogluconate aldolase / (4S)-4-hydroxy-2-oxoglutarate aldolase: AWM72_02220.
  D-Ribose 5-phosphate <=> 5-Phospho-alpha-D-ribose 1-diphosphate. ATP + D-Ribose 5-phosphate <=> AMP + 5-Phospho-alpha-D-ribose 1-diphosphate (R01049, EC 2.7.6.1). Catalysed by ribose-phosphate pyrophosphokinase: AWM72_03345.
  2-Dehydro-3-deoxy-D-gluconate => 2-Dehydro-3-deoxy-6-phospho-D-gluconate. ATP + 2-Dehydro-3-deoxy-D-gluconate <=> ADP + 2-Dehydro-3-deoxy-6-phospho-D-gluconate (R01541, EC 2.7.1.45). Catalysed by 2-dehydro-3-deoxygluconokinase: AWM72_02215.
  D-Fructose 1,6-bisphosphate => D-Fructose 6-phosphate. D-Fructose 1,6-bisphosphate + H2O <=> D-Fructose 6-phosphate + Orthophosphate (R00762, EC 3.1.3.11). Catalysed by fructose-1,6-bisphosphatase III: AWM72_08940.
  alpha-D-Glucose 6-phosphate <=> beta-D-Fructose 6-phosphate (R02740, EC 5.3.1.9). Catalysed by glucose-6-phosphate isomerase: pgi.
  D-Ribose <=> D-Ribose 5-phosphate. ATP + D-Ribose <=> ADP + D-Ribose 5-phosphate (R01051, EC 2.7.1.15). Catalysed by ribokinase: AWM72_05655.
  alpha-D-Ribose 1-phosphate <=> D-Ribose 5-phosphate (R01057, EC 5.4.2.2). Catalysed by phosphoglucomutase: AWM72_05805.
  Deoxyribose <=> 2-Deoxy-D-ribose 5-phosphate. 2-Deoxy-D-ribose 5-phosphate + ADP <=> Deoxyribose + ATP (R02750, EC 2.7.1.15). Catalysed by ribokinase: AWM72_05655.

## Modules complete in this genome
  PRPP biosynthesis, ribose-5P => PRPP (M00005)
  Pentose phosphate pathway, non-oxidative phase, fructose-6P => ribose-5P (M00007)
